One subsystem of EMBL GEMs Vibrio mangrovi CECT 7927, a genome-scale metabolic model of Vibrio mangrovi CECT 7927: 38 reactions and 29 genes.
The model file names no subsystems; reactions are grouped by the subsystem or pathway that their identifiers have in BiGG, VMH, KEGG or MetaCyc, so a group may be only a fragment of its pathway.

1. Acetaldehyde reversible transport
   Acetaldehyde [extracellular space] <-> Acetaldehyde [cytosol]
   Genes: none (spontaneous)

2. Adenine transport in via proton symport
   Adenine [extracellular space] + H+ [extracellular space] -> Adenine [cytosol] + H+ [cytosol]
   Genes: WP_087480703.1

3. L alanine reversible transport via proton symport
   L-Alanine [extracellular space] + H+ [extracellular space] <-> L-Alanine [cytosol] + H+ [cytosol]
   Genes: WP_087479980.1 or WP_087480330.1

4. Alanine-Sodium symporter
   L-Alanine [extracellular space] + Sodium [extracellular space] -> L-Alanine [cytosol] + Sodium [cytosol]
   Genes: WP_087479191.1

5. L-asparate transport via proton symport (3 H)
   L-Aspartate [extracellular space] + 3 H+ [extracellular space] -> L-Aspartate [cytosol] + 3 H+ [cytosol]
   Genes: WP_087481683.1

6. Choline transport via proton symport
   Choline [extracellular space] + H+ [extracellular space] <-> Choline [cytosol] + H+ [cytosol]
   Genes: WP_087479136.1

7. Citrate transport via sodium symport
   Citrate [extracellular space] + Sodium [extracellular space] -> Citrate [cytosol] + Sodium [cytosol]
   Genes: WP_087479349.1

8. CO2 transporter via diffusion
   CO2 [extracellular space] <-> CO2 [cytosol]
   Genes: none (spontaneous)

9. Deoxyadenosine transport in via proton symport
   Deoxyadenosine [extracellular space] + H+ [extracellular space] -> Deoxyadenosine [cytosol] + H+ [cytosol]
   Genes: WP_087480336.1

10. Deoxycytidine transport in via proton symport
   Deoxycytidine [extracellular space] + H+ [extracellular space] -> Deoxycytidine [cytosol] + H+ [cytosol]
   Genes: WP_087480336.1

11. D lactate transport via proton symport
   H+ [extracellular space] + D-Lactate [extracellular space] <-> H+ [cytosol] + D-Lactate [cytosol]
   Genes: WP_087481812.1

12. Deoxyuridine transport in via proton symport
   Deoxyuridine [extracellular space] + H+ [extracellular space] -> Deoxyuridine [cytosol] + H+ [cytosol]
   Genes: WP_087480336.1

13. Formate transport via diffusion
   Formate [extracellular space] <-> Formate [cytosol]
   Genes: WP_087480784.1

14. Fumarate transport via proton symport (3 H)
   Fumarate [extracellular space] + 3 H+ [extracellular space] -> Fumarate [cytosol] + 3 H+ [cytosol]
   Genes: WP_087480959.1 or WP_087481683.1

15. Glyceraldehyde facilitated diffusion
   D-Glyceraldehyde [extracellular space] <-> D-Glyceraldehyde [cytosol]
   Genes: WP_087481735.1

16. Glycerol transport via channel
   Glycerol [cytosol] <-> Glycerol [extracellular space]
   Genes: WP_087481735.1

17. Glycine reversible transport via proton symport
   Glycine [extracellular space] + H+ [extracellular space] <-> Glycine [cytosol] + H+ [cytosol]
   Genes: WP_087480330.1

18. Guanine reversible transport via proton symport
   Guanine [extracellular space] + H+ [extracellular space] -> Guanine [cytosol] + H+ [cytosol]
   Genes: WP_087480703.1

19. H2O transport via diffusion
   H2O [extracellular space] <-> H2O [cytosol]
   Genes: none (spontaneous)

20. H2St
   Hydrogen sulfide [extracellular space] <-> Hydrogen sulfide [cytosol]
   Genes: none (spontaneous)

21. Potassium reversible transport  via proton symport
   H+ [extracellular space] + Potassium [extracellular space] -> H+ [cytosol] + Potassium [cytosol]
   Genes: WP_087480094.1 or WP_087482633.1 or WP_087482677.1 or WP_087483008.1 or (WP_087479483.1 and WP_087480094.1)

22. Malate transport via proton symport (3 H)
   3 H+ [extracellular space] + L-Malate [extracellular space] -> 3 H+ [cytosol] + L-Malate [cytosol]
   Genes: WP_087481683.1

23. Melibiose transport in via symport
   H+ [extracellular space] + Melibiose [extracellular space] -> H+ [cytosol] + Melibiose [cytosol]
   Genes: WP_087481131.1

24. Sodium proton antiporter (H:NA is 1.5)
   2 Sodium [cytosol] + 3 H+ [extracellular space] -> 3 H+ [cytosol] + 2 Sodium [extracellular space]
   Genes: WP_087479560.1 or WP_087479761.1

25. Ammonia reversible transport
   Ammonium [extracellular space] <-> Ammonium [cytosol]
   Genes: WP_087481330.1 (can also be spontaneous)

26. O2 transport  diffusion
   O2 [extracellular space] <-> O2 [cytosol]
   Genes: none (spontaneous)

27. Phosphate reversible transport via symport
   H+ [extracellular space] + Phosphate [extracellular space] <-> H+ [cytosol] + Phosphate [cytosol]
   Genes: WP_087481253.1 or WP_087481478.1 or WP_087481817.1

28. Pantothenate sodium symporter
   Sodium [extracellular space] + (R)-Pantothenate [extracellular space] <-> Sodium [cytosol] + (R)-Pantothenate [cytosol]
   Genes: WP_087479635.1

29. L proline reversible transport via proton symport
   H+ [extracellular space] + L-Proline [extracellular space] <-> H+ [cytosol] + L-Proline [cytosol]
   Genes: WP_087481761.1

30. Na+/Proline-L symporter
   Sodium [extracellular space] + L-Proline [extracellular space] -> Sodium [cytosol] + L-Proline [cytosol]
   Genes: WP_087481761.1

31. Putrescine/ornithine antiporter
   Ornithine [cytosol] + Putrescine [extracellular space] <-> Putrescine [cytosol] + Ornithine [extracellular space]
   Genes: WP_087481166.1

32. L-serine via sodium symport
   Sodium [extracellular space] + L-Serine [extracellular space] -> Sodium [cytosol] + L-Serine [cytosol]
   Genes: WP_087481822.1

33. Spermidine transport out via proton antiport
   Spermidine [cytosol] + H+ [extracellular space] -> H+ [cytosol] + Spermidine [extracellular space]

34. Succintate transport via proton symport (3 H)
   3 H+ [extracellular space] + Succinate [extracellular space] -> 3 H+ [cytosol] + Succinate [cytosol]
   Genes: WP_087481683.1

35. L-threonine  via sodium symport
   Sodium [extracellular space] + L-Threonine [extracellular space] -> Sodium [cytosol] + L-Threonine [cytosol]
   Genes: WP_087481822.1

36. Uracil transport via facilated diffusion
   Uracil [extracellular space] <-> Uracil [cytosol]
   Genes: WP_087480476.1

37. Urea transport via facilitate diffusion
   Urea [extracellular space] <-> Urea [cytosol]
   Genes: WP_087481735.1

38. Uridine transport in via proton symport
   H+ [extracellular space] + Uridine [extracellular space] -> H+ [cytosol] + Uridine [cytosol]
   Genes: WP_087480336.1

Subsystem: Transport, extracellular